Terpenoid backbone biosynthesis in Escherichia coli ERR2221221
Subsystem of AGORA2 Escherichia coli ERR2221221, a genome-scale metabolic model of Escherichia coli ERR2221221, version 2.01. It holds 16 reactions and 9 genes.

- Glyceraldehyde 3-phosphate + H+ + Pyruvate → CO2 + 1-deoxy-D-xylulose 5-phosphate in the cytosol. 1-deoxy-D-xylulose 5-phosphate synthase (EC 4.1.3.37), encoded by ERR2221221.contigs.RAST.CDS.2703.
- 1-deoxy-D-xylulose 5-phosphate + H+ + NADPH ⇌ 2-C-methyl-D-erythritol 4-phosphate + NADP+ in the cytosol. 1-deoxy-D-xylulose reductoisomerase, reversible (EC 1.1.1.267), encoded by ERR2221221.contigs.RAST.CDS.1991.
- 2-C-methyl-D-erythritol 4-phosphate + CTP + H+ → 4-(cytidine 5-diphospho)-2-C-methyl-D-erythritol + Diphosphate in the cytosol. 2-C-methyl-D-erythritol 4-phosphate cytidylyltransferase (EC 2.7.7.60), encoded by ERR2221221.contigs.RAST.CDS.3023.
- 4-(cytidine 5-diphospho)-2-C-methyl-D-erythritol + ATP → 2-phospho-4-(cytidine 5-diphospho)-2-C-methyl-D-erythritol + ADP + H+ in the cytosol. 4-(cytidine 5-diphospho)-2-C-methyl-D-erythritol kinase (EC 2.7.1.148), encoded by ERR2221221.contigs.RAST.CDS.3502.
- 2-phospho-4-(cytidine 5-diphospho)-2-C-methyl-D-erythritol → 2-C-methyl-D-erythritol 2,4-cyclodiphosphate + CMP in the cytosol. 2-C-methyl-D-erythritol 2,4-cyclodiphosphate synthase (EC 4.6.1.12), encoded by ERR2221221.contigs.RAST.CDS.3022.
- 2-C-methyl-D-erythritol 2,4-cyclodiphosphate + NADH → 1-hydroxy-2-methyl-2-(E)-butenyl 4-diphosphate + H2O + NAD+ in the cytosol. 2C-methyl-D-erythritol 2,4 cyclodiphosphate dehydratase (EC 1.17.7.1), encoded by ERR2221221.contigs.RAST.CDS.4886.
- 1-hydroxy-2-methyl-2-(E)-butenyl 4-diphosphate + H+ + NADH → Dimethylallyl diphosphate + H2O + NAD+ in the cytosol. 1-hydroxy-2-methyl-2-(E)-butenyl 4-diphosphate reductase (dmpp) (EC 1.17.1.2), encoded by ERR2221221.contigs.RAST.CDS.2144.
- 1-hydroxy-2-methyl-2-(E)-butenyl 4-diphosphate + H+ + NADPH ⇌ Dimethylallyl diphosphate + H2O + NADP+ in the cytosol. 4-hydroxy-3-methylbut-2-enyl diphosphate reductase (NADP), reversible (EC 1.17.1.2), encoded by ERR2221221.contigs.RAST.CDS.2144.
- 1-hydroxy-2-methyl-2-(E)-butenyl 4-diphosphate + H+ + NADH → H2O + Isopentenyl diphosphate + NAD+ in the cytosol. 1-hydroxy-2-methyl-2-(E)-butenyl 4-diphosphate reductase (ipdp) (EC 1.17.1.2), encoded by ERR2221221.contigs.RAST.CDS.2144.
- 2-trans,6-trans,10-trans-geranylgeranyl diphosphate(3-) + Isopentenyl diphosphate → all-trans-Pentaprenyl diphosphate + Diphosphate in the cytosol. geranylgeranyltranstransferase (EC 2.5.1.81), encoded by ERR2221221.contigs.RAST.CDS.3214.
- Isopentenyl diphosphate + all-trans-Pentaprenyl diphosphate → all-trans-Hexaprenyl diphosphate + Diphosphate in the cytosol. trans-pentaprenyltranstransferase (EC 2.5.1.90), encoded by ERR2221221.contigs.RAST.CDS.3214.
- all-trans-Hexaprenyl diphosphate + Isopentenyl diphosphate → all-trans-Heptaprenyl diphosphate + Diphosphate in the cytosol. trans-hexaprenyltranstransferase (EC 2.5.1.30), encoded by ERR2221221.contigs.RAST.CDS.3214.
- all-trans-Heptaprenyl diphosphate + Isopentenyl diphosphate → all-trans-Octaprenyl diphosphate + Diphosphate in the cytosol. all-trans-Heptaprenyltransferase (EC 2.5.1.90), encoded by ERR2221221.contigs.RAST.CDS.3214.
- Farnesyl diphosphate + 4 Isopentenyl diphosphate → all-trans-Heptaprenyl diphosphate + 4 Diphosphate in the cytosol. prenyl transferase (EC 2.5.1.30), no gene assigned.
- 1-hydroxy-2-methyl-2-(E)-butenyl 4-diphosphate + H+ + NADPH → H2O + Isopentenyl diphosphate + NADP+ in the cytosol. isopentenyl-diphosphateNAD(P)+ oxidoreductase (EC 1.17.1.2), encoded by ERR2221221.contigs.RAST.CDS.2144.
- 4-hydroxybenzoate + all-trans-Nonaprenyl diphosphate; solanesyl diphosphate ⇌ Nonaprenyl-4-hydroxybenzoate + Diphosphate in the cytosol. solanesyl-diphosphate:4-hydroxybenzoate nonaprenyltransferase, encoded by ERR2221221.contigs.RAST.CDS.2480.

Genes: ERR2221221.contigs.RAST.CDS.3502, ERR2221221.contigs.RAST.CDS.2144, ERR2221221.contigs.RAST.CDS.1991, ERR2221221.contigs.RAST.CDS.2703, ERR2221221.contigs.RAST.CDS.3214, ERR2221221.contigs.RAST.CDS.4886, ERR2221221.contigs.RAST.CDS.3022, ERR2221221.contigs.RAST.CDS.3023, ERR2221221.contigs.RAST.CDS.2480